Streptomycin biosynthesis - Liquorilactobacillus nagelii
KEGG pathway lng00521
Organism: Liquorilactobacillus nagelii (Prokaryotes > Bacteria > Bacilli > Liquorilactobacillus)
The steps and any description are KEGG's general ones. This genome's genes are matched to them by orthology.
Class: Metabolism > Biosynthesis of other secondary metabolites

Streptomycin is an aminocyclitol-aminoglycoside antibiotic produced by Streptomyces griseus. Streptomycin consists of aminocyclitol (streptidine), 6-deoxyhexose (streptose), and N-methyl-L-glucosamine moieties, which are formed by independent biosynthetic pathways. All of the moieties are derived from D-glucose. The streptidine moiety is synthesized via myo-inositol, which is then oxidized at C-1 and transaminated to give scyllo-inosamine. After phosphorylation, the compound is transamidinated by arginine. The same procedure is repeated at the C-3 position. The streptose moiety is made from D-glucose via a dTDP-glucose pathway. The exact biosynthetic route for the N-methyl-L-glucosamine moiety is unknown, though the biosynthetic gene cluster have been proposed.

## dTDP-L-Rha biosynthesis, Glc-1P => dTDP-L-Rha (module M00793, complete in this genome)
1) D-Glucose 1-phosphate => dTDP-glucose. dTTP + D-Glucose 1-phosphate <=> Diphosphate + dTDP-glucose (R02328, EC 2.7.7.24). Catalysed by glucose-1-phosphate thymidylyltransferase: BSQ50_00360, BSQ50_04760.
2) dTDP-glucose => dTDP-4-oxo-6-deoxy-D-glucose. dTDP-glucose <=> dTDP-4-oxo-6-deoxy-D-glucose + H2O (R06513, EC 4.2.1.46). Catalysed by dTDP-glucose 4,6-dehydratase: BSQ50_00370, BSQ50_04750, BSQ50_04770.
3) dTDP-4-oxo-6-deoxy-D-glucose <=> dTDP-4-dehydro-beta-L-rhamnose (R06514, EC 5.1.3.13). Catalysed by dTDP-4-dehydrorhamnose 3,5-epimerase: BSQ50_00365, BSQ50_04765.
4) dTDP-4-dehydro-beta-L-rhamnose => dTDP-L-rhamnose. dTDP-L-rhamnose + NADP+ <=> dTDP-4-dehydro-beta-L-rhamnose + NADPH + H+ (R02777, EC 1.1.1.133). Catalysed by dTDP-4-dehydrorhamnose reductase: BSQ50_00375, BSQ50_04775.

## Further reactions
D-Glucose 1-phosphate <=> D-Glucose 6-phosphate (R08639, EC 5.4.2.2). Catalysed by phosphoglucomutase: BSQ50_02555.
1D-myo-Inositol 3-phosphate => myo-Inositol. 1D-myo-Inositol 3-phosphate + H2O <=> myo-Inositol + Orthophosphate (R01187, EC 3.1.3.25). Catalysed by myo-inositol-1(or 4)-monophosphatase: BSQ50_06965.
myo-Inositol => 2,4,6/3,5-Pentahydroxycyclohexanone. myo-Inositol + NAD+ <=> 2,4,6/3,5-Pentahydroxycyclohexanone + NADH + H+ (R01183, EC 1.1.1.18). Catalysed by myo-inositol 2-dehydrogenase / D-chiro-inositol 1-dehydrogenase: BSQ50_05805, BSQ50_05810, BSQ50_10510.
D-Glucose => D-Glucose 6-phosphate. ATP + D-Glucose <=> ADP + D-Glucose 6-phosphate (R00299, EC 2.7.1.2). Catalysed by glucokinase: BSQ50_07330.

## Compounds on the reference map, across all species
D-Glucose; D-Glucose 6-phosphate; D-Glucose 1-phosphate; myo-Inositol; Streptomycin; dTDP-4-dehydro-beta-L-rhamnose; 2,4,6/3,5-Pentahydroxycyclohexanone; dTDP-glucose; Streptidine 6-phosphate; Streptomycin 6-phosphate; 1-Amino-1-deoxy-scyllo-inositol; Dihydrostreptomycin 6-phosphate; 1-Amino-1-deoxy-scyllo-inositol 4-phosphate; 1-Guanidino-1-deoxy-scyllo-inositol 4-phosphate; 1D-1-Guanidino-3-amino-1,3-dideoxy-scyllo-inositol; dTDP-L-rhamnose; dTDP-L-dihydrostreptose; 1D-myo-Inositol 3-phosphate; 1-Guanidino-1-deoxy-scyllo-inositol; 1D-1-Guanidino-1-deoxy-3-dehydro-scyllo-inositol; O-(1->4)-alpha-L-Dihydrostreptosyl-streptidine 6-phosphate; NDP-N-methyl-L-glucosamine; N1-Amidinostreptamine 6-phosphate; dTDP-4-oxo-6-deoxy-D-glucose

## Modules complete in this genome
dTDP-L-Rha biosynthesis, Glc-1P => dTDP-L-Rha (M00793)

## Related pathways
Polyketide sugar unit biosynthesis
